L-phenylalanine biosynthesis in Nocardioides albus

Class: Amino-acid biosynthesis. Proteins placed by automatic annotation (unreviewed entries).

Sub-pathway: phenylpyruvate from prephenate
Step 1 of 1: prephenate dehydratase (EC 4.2.1.51). Genes: FHS12_000969 (A0A7W5A1R1)
  prephenate + H(+) = 3-phenylpyruvate + CO2 + H2O [RHEA:21648]
